phaeogem Hapterophycus canaliculatus MALE: stearate biosynthesis II (bacteria and plants)
Organism: Hapterophycus canaliculatus
6 reactions and 60 genes.

- a palmitoyl-[acp] + a malonyl-[acp] + H+ → a 3-oxooctadecanoyl-[acp] + CO2 + a soluble [acyl-carrier protein] in the cytosol. 3-oxo-stearoyl-[acyl-carrier protein] synthase, encoded by (H_canaliculatus_M_contigs23012_1_1 and H_canaliculatus_M_contigs21923_1_1) or (H_canaliculatus_M_contigs23012_1_1) or (H_canaliculatus_M_contigs31854_1_1) or (H_canaliculatus_M_contigs57990_1_1).
- H+ + a 3-oxooctadecanoyl-[acp] + NADPH → a (3R)-3-hydroxyoctadecanoyl-[acp] + NADP+ in the cytosol. 3-oxo-stearoyl-[acyl-carrier protein] reductase, encoded by (H_canaliculatus_M_contigs11964_1_1) or (H_canaliculatus_M_contigs17770_1_1) or (H_canaliculatus_M_contigs12136_1_1) or (H_canaliculatus_M_contigs68020_1_1) or (H_canaliculatus_M_contigs3313_2_1) or (H_canaliculatus_M_contigs72591_1_1) or (H_canaliculatus_M_contigs75203_1_1) or (H_canaliculatus_M_contigs565_1_1) or (H_canaliculatus_M_contigs73919_1_1 and H_canaliculatus_M_contigs70505_1_1 and H_canaliculatus_M_contigs1306_1_1) or (H_canaliculatus_M_contigs17770_1_1 and H_canaliculatus_M_contigs12136_1_1) or (H_canaliculatus_M_contigs43731_1_1) or (H_canaliculatus_M_contigs3313_2_1 and H_canaliculatus_M_contigs25390_1_1) or (H_canaliculatus_M_contigs14304_1_1 and H_canaliculatus_M_contigs43181_1_1) or (H_canaliculatus_M_contigs43731_1_1 and H_canaliculatus_M_contigs53778_1_1) or (H_canaliculatus_M_contigs62552_1_1 and H_canaliculatus_M_contigs15577_1_1 and H_canaliculatus_M_contigs565_1_1 and H_canaliculatus_M_contigs34203_1_1) or (H_canaliculatus_M_contigs43731_1_1 and H_canaliculatus_M_contigs73919_1_1 and H_canaliculatus_M_contigs68020_1_1 and H_canaliculatus_M_contigs70505_1_1 and H_canaliculatus_M_contigs1306_1_1 and H_canaliculatus_M_contigs53778_1_1) or (H_canaliculatus_M_contigs17481_2_1) or (H_canaliculatus_M_contigs73919_1_1 and H_canaliculatus_M_contigs1306_1_1) or (H_canaliculatus_M_contigs1306_1_1) or (H_canaliculatus_M_contigs10722_2_1) or (H_canaliculatus_M_contigs57898_1_1).
- a (3R)-3-hydroxyoctadecanoyl-[acp] → a (2E)-octadec-2-enoyl-[acp] + H2O in the cytosol. 3-hydroxystearoyl-[acyl-carrier protein] dehydratase, encoded by H_canaliculatus_M_contigs6846_1_2 and H_canaliculatus_M_contigs17787_1_1.
- a (2E)-octadec-2-enoyl-[acp] + NADH + H+ → a stearoyl-[acp] + NAD+ in the cytosol. trans-octadec-2-enoyl-[acyl-carrier-protein] reductase, encoded by H_canaliculatus_M_contigs28239_1_1.
- a stearoyl-[acp] + H2O → stearate + a soluble [acyl-carrier protein] + H+ in the cytosol. fatty-acyl-ACP hydrolase, encoded by (H_canaliculatus_M_contigs27275_1_1) or (H_canaliculatus_M_contigs31094_2_1) or (H_canaliculatus_M_contigs6131_1_1) or (H_canaliculatus_M_contigs58444_1_1) or (H_canaliculatus_M_contigs31094_2_1 and H_canaliculatus_M_contigs58444_1_1) or (H_canaliculatus_M_contigs6131_1_1 and H_canaliculatus_M_contigs27275_1_1).
- stearate + CoA + ATP → stearoyl-CoA + AMP + diphosphate in the cytosol. fatty-acid--CoA ligase (octadecanoate), encoded by (H_canaliculatus_M_contigs42983_1_1) or (H_canaliculatus_M_contigs34446_2_1 and H_canaliculatus_M_contigs71446_1_1) or (H_canaliculatus_M_contigs5125_1_1) or (H_canaliculatus_M_contigs51313_1_1) or (H_canaliculatus_M_contigs27990_1_1) or (H_canaliculatus_M_contigs36456_1_1 and H_canaliculatus_M_contigs54451_1_1) or (H_canaliculatus_M_contigs52094_1_1) or (H_canaliculatus_M_contigs8298_1_2) or (H_canaliculatus_M_contigs936_3_2) or (H_canaliculatus_M_contigs17794_1_1 and H_canaliculatus_M_contigs12461_1_1 and H_canaliculatus_M_contigs6438_1_1 and H_canaliculatus_M_contigs45440_1_1) or (H_canaliculatus_M_contigs42983_1_1 and H_canaliculatus_M_contigs5125_1_1 and H_canaliculatus_M_contigs34446_1_1 and H_canaliculatus_M_contigs34446_2_1 and H_canaliculatus_M_contigs71446_1_1 and H_canaliculatus_M_contigs5125_2_1 and H_canaliculatus_M_contigs51313_1_1 and H_canaliculatus_M_contigs4141_1_1) or (H_canaliculatus_M_contigs17794_1_1 and H_canaliculatus_M_contigs12461_1_1 and H_canaliculatus_M_contigs45440_1_1) or (H_canaliculatus_M_contigs30181_1_2 and H_canaliculatus_M_contigs14469_1_1) or (H_canaliculatus_M_contigs23146_1_1 and H_canaliculatus_M_contigs27990_1_1) or (H_canaliculatus_M_contigs39500_1_1) or (H_canaliculatus_M_contigs6438_1_1) or (H_canaliculatus_M_contigs12461_1_1) or (H_canaliculatus_M_contigs44324_1_1) or (H_canaliculatus_M_contigs17794_1_1) or (H_canaliculatus_M_contigs14952_1_1) or (H_canaliculatus_M_contigs73545_1_1) or (H_canaliculatus_M_contigs20833_2_1) or (H_canaliculatus_M_contigs4141_1_1) or (H_canaliculatus_M_contigs8298_1_2 and H_canaliculatus_M_contigs14952_1_1 and H_canaliculatus_M_contigs39500_1_1 and H_canaliculatus_M_contigs44324_1_1) or (H_canaliculatus_M_contigs1827_2_1).